L-histidine degradation into L-glutamate in Methylobacterium terrae

Class: Amino-acid degradation. Proteins placed by automatic annotation (unreviewed entries).

Sub-pathway: N-formimidoyl-L-glutamate from L-histidine
Step 1 of 3: histidine ammonia-lyase (EC 4.3.1.3). Genes: hutH (DK419_07420, A0A2U8WIW5)
  L-histidine = trans-urocanate + NH4(+) [RHEA:21232]
Step 2 of 3: urocanate hydratase (EC 4.2.1.49). Genes: hutU (DK419_09130, A0A2U8WJW7)
  4-imidazolone-5-propanoate = trans-urocanate + H2O [RHEA:13101]
Step 3 of 3: imidazolonepropionase (EC 3.5.2.7). Genes: hutI (DK419_09125, A0A2U8WMA6)
  4-imidazolone-5-propanoate + H2O = N-formimidoyl-L-glutamate [RHEA:23660]
